L-valine biosynthesis in Candidatus Annandia adelgestsuga

Class: Amino-acid biosynthesis. Proteins placed by automatic annotation (unreviewed entries).

Sub-pathway: L-valine from pyruvate
Step 1 of 4: acetolactate synthase (EC 2.2.1.6). Genes: ilvG (C3B56_00071, A0A3S9J7H6)
  2 pyruvate + H(+) = (2S)-2-acetolactate + CO2 [RHEA:25249]
Step 2 of 4: ketol-acid reductoisomerase (NADP(+)) (EC 1.1.1.86); ketol-acid reductoisomerase [NAD(P)(+)] (EC 1.1.1.383). Genes: ilvC (C3B56_00068, A0A3S9J7F9)
  (2R)-2,3-dihydroxy-3-methylbutanoate + NADP(+) = (2S)-2-acetolactate + NADPH + H(+) [RHEA:22068]
  (2R,3R)-2,3-dihydroxy-3-methylpentanoate + NADP(+) = (S)-2-ethyl-2-hydroxy-3-oxobutanoate + NADPH + H(+) [RHEA:13493]
Step 3 of 4: dihydroxy-acid dehydratase (EC 4.2.1.9). Genes: ilvD (C3B56_00069, A0A3Q9CL93)
  (2R,3R)-2,3-dihydroxy-3-methylpentanoate = (S)-3-methyl-2-oxopentanoate + H2O [RHEA:27694]
  (2R)-2,3-dihydroxy-3-methylbutanoate = 3-methyl-2-oxobutanoate + H2O [RHEA:24809]
